AGORA2 Escherichia coli ERR2221128: Glycerophospholipid metabolism (part 2 of 2)
Organism: Escherichia coli ERR2221128
190 reactions and 30 genes.

reaction | equation | compartment | EC | gene rule | PMID
DASYNAI17: anteisoheptadecanoyl-phosphatidate cytidylyltransferase | CTP + H+ + 1,2-dianteisoheptadecanoyl-sn-glycerol 3-phosphate (14-methyl-hexadecanoyl, anteiso-C17) -> CDP-1,2-dianteisoheptadecanoylglycerol (14-methyl-hexadecanoyl, anteiso-C17) + Diphosphate | cytosol | 2.7.7.41 | ERR2221128.contigs.RAST.CDS.4962 or ERR2221128.contigs.RAST.CDS.4963 | -
PGSAAI17: anteisoheptadecanoyl-CDPdiacylglycerolsn-glycerol-3-phosphate 3-phosphatidyltransferase | CDP-1,2-dianteisoheptadecanoylglycerol (14-methyl-hexadecanoyl, anteiso-C17) + Glycerol 3-phosphate -> CMP + H+ + Phosphatidylglycerophosphate (14-methyl-hexadecanoyl, anteiso-C17) | cytosol | 2.7.8.5 | ERR2221128.contigs.RAST.CDS.3999 | -
PGPPAI17: anteisoheptadecanoyl-Phosphatidylglycerophosphate phosphohydrolase | H2O + Phosphatidylglycerophosphate (14-methyl-hexadecanoyl, anteiso-C17) -> Phosphatidylglycerol (14-methyl-hexadecanoyl, anteiso-C17) + phosphate | cytosol | 3.1.3.27 | ERR2221128.contigs.RAST.CDS.4223 or ERR2221128.contigs.RAST.CDS.2363 | -
PSSAAI17: anteisoheptadecanoyl-CDPdiacylglycerol-serine O-phosphatidyltransferase | CDP-1,2-dianteisoheptadecanoylglycerol (14-methyl-hexadecanoyl, anteiso-C17) + L-serine -> CMP + H+ + Phosphatidylserine (14-methyl-hexadecanoyl, anteiso-C17) | cytosol | 2.7.8.8 | ERR2221128.contigs.RAST.CDS.3079 | -
PSDAI17: anteisoheptadecanoyl-phosphatidylserine decarboxylase | H+ + Phosphatidylserine (14-methyl-hexadecanoyl, anteiso-C17) -> CO2 + Phosphatidylethanolamine (14-methyl-hexadecanoyl, anteiso-C17) | cytosol | 4.1.1.65 | ERR2221128.contigs.RAST.CDS.4554 | -
G3PATI14: isotetradecanoyl-glycerol-3-phosphate O-acyltransferase | Glycerol 3-phosphate + H+ + fa1coa,Iso-C14:0 CoA Isotetradecanoyl-CoA -> 1-isotetradecanoyl-sn-glycerol 3-phosphate (12-methyl-tridecanoyl, iso-C14) + CoA | cytosol | 2.3.1.15 | ERR2221128.contigs.RAST.CDS.535 or (ERR2221128.contigs.RAST.CDS.2115 and ERR2221128.contigs.RAST.CDS.1252) | -
ACOAAGPATI14: isotetradecanoyl-1-acylglycerol-3-phosphate O-acyltransferase | 1-isotetradecanoyl-sn-glycerol 3-phosphate (12-methyl-tridecanoyl, iso-C14) + fa1coa,Iso-C14:0 CoA Isotetradecanoyl-CoA -> CoA + H+ + 1,2-diisotetradecanoyl-sn-glycerol 3-phosphate (12-methyl-tridecanoyl, iso-C14) | cytosol | 2.3.1.51 | ERR2221128.contigs.RAST.CDS.1301 | -
DASYNI14: isotetradecanoyl-phosphatidate cytidylyltransferase | CTP + H+ + 1,2-diisotetradecanoyl-sn-glycerol 3-phosphate (12-methyl-tridecanoyl, iso-C14) -> CDP-1,2-diisotetradecanoylglycerol (12-methyl-tridecanoyl, iso-C14) + Diphosphate | cytosol | 2.7.7.41 | ERR2221128.contigs.RAST.CDS.4962 or ERR2221128.contigs.RAST.CDS.4963 | -
PGSAI14: isotetradecanoyl-CDPdiacylglycerolsn-glycerol-3-phosphate 3-phosphatidyltransferase | CDP-1,2-diisotetradecanoylglycerol (12-methyl-tridecanoyl, iso-C14) + Glycerol 3-phosphate -> CMP + H+ + Phosphatidylglycerophosphate (12-methyltridecanoyl, iso-C14) | cytosol | 2.7.8.5 | ERR2221128.contigs.RAST.CDS.3999 | -
PGPPI14: isotetradecanoyl-Phosphatidylglycerophosphate phosphohydrolase | H2O + Phosphatidylglycerophosphate (12-methyltridecanoyl, iso-C14) -> Phosphatidylglycerol (12-methyltridecanoyl, iso-C14) + phosphate | cytosol | 3.1.3.27 | ERR2221128.contigs.RAST.CDS.4223 or ERR2221128.contigs.RAST.CDS.2363 | -
PSSAI14: isotetradecanoyl-CDPdiacylglycerol-serine O-phosphatidyltransferase | CDP-1,2-diisotetradecanoylglycerol (12-methyl-tridecanoyl, iso-C14) + L-serine -> CMP + H+ + Phosphatidylserine (12-methyl-tridecanoyl, iso-C14) | cytosol | 2.7.8.8 | ERR2221128.contigs.RAST.CDS.3079 | -
PSDI14: isotetradecanoyl-phosphatidylserine decarboxylase | H+ + Phosphatidylserine (12-methyl-tridecanoyl, iso-C14) -> CO2 + Phosphatidylethanolamine (12-methyl-tridecanoyl, iso-C14) | cytosol | 4.1.1.65 | ERR2221128.contigs.RAST.CDS.4554 | -
G3PATI15: isopentadecanoyl-glycerol-3-phosphate O-acyltransferase | Glycerol 3-phosphate + H+ + fa3coa,Iso-C15:0 CoA Isopentadecanoyl-CoA -> 1-isopentadecanoyl-sn-glycerol 3-phosphate (13-methyl-tetradecanoyl, iso-C15) + CoA | cytosol | 2.3.1.15 | ERR2221128.contigs.RAST.CDS.535 or (ERR2221128.contigs.RAST.CDS.1252 and ERR2221128.contigs.RAST.CDS.2115) | -
ACOAAGPATI15: isopentadecanoyl-1-acylglycerol-3-phosphate O-acyltransferase | 1-isopentadecanoyl-sn-glycerol 3-phosphate (13-methyl-tetradecanoyl, iso-C15) + fa3coa,Iso-C15:0 CoA Isopentadecanoyl-CoA -> CoA + H+ + 1,2-diisopentadecanoyl-sn-glycerol 3-phosphate (13-methyl-tetradecanoyl, iso-C15) | cytosol | 2.3.1.51 | ERR2221128.contigs.RAST.CDS.1301 | -
DASYNI15: isopentadecanoyl-phosphatidate cytidylyltransferase | CTP + H+ + 1,2-diisopentadecanoyl-sn-glycerol 3-phosphate (13-methyl-tetradecanoyl, iso-C15) -> CDP-1,2-diisopentadecanoylglycerol (13-methyl-tetradecanoyl, iso-C15) + Diphosphate | cytosol | 2.7.7.41 | ERR2221128.contigs.RAST.CDS.4963 or ERR2221128.contigs.RAST.CDS.4962 | -
PGSAI15: isopentadecanoyl-CDPdiacylglycerolsn-glycerol-3-phosphate 3-phosphatidyltransferase | CDP-1,2-diisopentadecanoylglycerol (13-methyl-tetradecanoyl, iso-C15) + Glycerol 3-phosphate -> CMP + H+ + Phosphatidylglycerophosphate (13-methyltetradecanoyl, iso-C15) | cytosol | 2.7.8.5 | ERR2221128.contigs.RAST.CDS.3999 | -
PGPPI15: isopentadecanoyl-Phosphatidylglycerophosphate phosphohydrolase | H2O + Phosphatidylglycerophosphate (13-methyltetradecanoyl, iso-C15) -> Phosphatidylglycerol (13-methyltetradecanoyl, iso-C15) + phosphate | cytosol | 3.1.3.27 | ERR2221128.contigs.RAST.CDS.4223 or ERR2221128.contigs.RAST.CDS.2363 | -
PSSAI15: isopentadecanoyl-CDPdiacylglycerol-serine O-phosphatidyltransferase | CDP-1,2-diisopentadecanoylglycerol (13-methyl-tetradecanoyl, iso-C15) + L-serine -> CMP + H+ + Phosphatidylserine (13-methyl-tetradecanoyl, iso-C15) | cytosol | 2.7.8.8 | ERR2221128.contigs.RAST.CDS.3079 | -
PSDI15: isopentadecanoyl-phosphatidylserine decarboxylase | H+ + Phosphatidylserine (13-methyl-tetradecanoyl, iso-C15) -> CO2 + Phosphatidylethanolamine (13-methyl-tetradecanoyl, iso-C15) | cytosol | 4.1.1.65 | ERR2221128.contigs.RAST.CDS.4554 | -
G3PATI16: isohexadecanoyl-glycerol-3-phosphate O-acyltransferase | Glycerol 3-phosphate + H+ + fa6coa,Iso-C16:0 CoA Isohexadecanoyl-CoA -> 1-isohexadecanoyl-sn-glycerol 3-phosphate (14-methyl-pentadecanoyl, iso-C16) + CoA | cytosol | 2.3.1.15 | ERR2221128.contigs.RAST.CDS.535 or (ERR2221128.contigs.RAST.CDS.1252 and ERR2221128.contigs.RAST.CDS.2115) | -
ACOAAGPATI16: isohexadecanoyl-1-acylglycerol-3-phosphate O-acyltransferase | 1-isohexadecanoyl-sn-glycerol 3-phosphate (14-methyl-pentadecanoyl, iso-C16) + fa6coa,Iso-C16:0 CoA Isohexadecanoyl-CoA -> CoA + H+ + 1,2-diisohexadecanoyl-sn-glycerol 3-phosphate (14-methyl-pentadecanoyl, iso-C16) | cytosol | 2.3.1.51 | ERR2221128.contigs.RAST.CDS.1301 | -
DASYNI16: isohexadecanoyl-phosphatidate cytidylyltransferase | CTP + H+ + 1,2-diisohexadecanoyl-sn-glycerol 3-phosphate (14-methyl-pentadecanoyl, iso-C16) -> CDP-1,2-diisohexadecanoylglycerol (14-methyl-pentadecanoyl, iso-C16) + Diphosphate | cytosol | 2.7.7.41 | ERR2221128.contigs.RAST.CDS.4963 or ERR2221128.contigs.RAST.CDS.4962 | -
PGSAI16: isohexadecanoyl-CDPdiacylglycerolsn-glycerol-3-phosphate 3-phosphatidyltransferase | CDP-1,2-diisohexadecanoylglycerol (14-methyl-pentadecanoyl, iso-C16) + Glycerol 3-phosphate -> CMP + H+ + Phosphatidylglycerophosphate (14-methylpentadecanoyl, iso-C16) | cytosol | 2.7.8.5 | ERR2221128.contigs.RAST.CDS.3999 | -
PGPPI16: isohexadecanoyl-Phosphatidylglycerophosphate phosphohydrolase | H2O + Phosphatidylglycerophosphate (14-methylpentadecanoyl, iso-C16) -> Phosphatidylglycerol (14-methylpentadecanoyl, iso-C16) + phosphate | cytosol | 3.1.3.27 | ERR2221128.contigs.RAST.CDS.4223 or ERR2221128.contigs.RAST.CDS.2363 | -
PSSAI16: isohexadecanoyl-CDPdiacylglycerol-serine O-phosphatidyltransferase | CDP-1,2-diisohexadecanoylglycerol (14-methyl-pentadecanoyl, iso-C16) + L-serine -> CMP + H+ + Phosphatidylserine (14-methyl-pentadecanoyl, iso-C16) | cytosol | 2.7.8.8 | ERR2221128.contigs.RAST.CDS.3079 | -
PSDI16: isohexadecanoyl-phosphatidylserine decarboxylase | H+ + Phosphatidylserine (14-methyl-pentadecanoyl, iso-C16) -> CO2 + Phosphatidylethanolamine (14-methyl-pentadecanoyl, iso-C16) | cytosol | 4.1.1.65 | ERR2221128.contigs.RAST.CDS.4554 | -
G3PATI17: isoheptadecanoyl-glycerol-3-phosphate O-acyltransferase | Glycerol 3-phosphate + fa11coa, Iso-C17:0 CoA Isoheptadecanoyl-CoA -> 1-isoheptadecanoyl-sn-glycerol 3-phosphate (15-methyl-hexadecanoyl, iso-C17) + CoA | cytosol | 2.3.1.15 | ERR2221128.contigs.RAST.CDS.535 or (ERR2221128.contigs.RAST.CDS.2115 and ERR2221128.contigs.RAST.CDS.1252) | -
ACOAAGPATI17: isoheptadecanoyl-1-acylglycerol-3-phosphate O-acyltransferase | 1-isoheptadecanoyl-sn-glycerol 3-phosphate (15-methyl-hexadecanoyl, iso-C17) + fa11coa, Iso-C17:0 CoA Isoheptadecanoyl-CoA -> CoA + 1,2-diisoheptadecanoyl-sn-glycerol 3-phosphate (15-methyl-hexadecanoyl, iso-C17) | cytosol | 2.3.1.51 | ERR2221128.contigs.RAST.CDS.1301 | -
DASYNI17: isoheptadecanoyl-phosphatidate cytidylyltransferase | CTP + H+ + 1,2-diisoheptadecanoyl-sn-glycerol 3-phosphate (15-methyl-hexadecanoyl, iso-C17) -> CDP-1,2-diisoheptadecanoylglycerol (15-methyl-hexadecanoyl, iso-C17) + Diphosphate | cytosol | 2.7.7.41 | ERR2221128.contigs.RAST.CDS.4962 or ERR2221128.contigs.RAST.CDS.4963 | -
PGSAI17: isoheptadecanoyl-CDPdiacylglycerolsn-glycerol-3-phosphate 3-phosphatidyltransferase | CDP-1,2-diisoheptadecanoylglycerol (15-methyl-hexadecanoyl, iso-C17) + Glycerol 3-phosphate -> CMP + H+ + Phosphatidylglycerophosphate (15-methyl-hexadecanoyl, iso-C17) | cytosol | 2.7.8.5 | ERR2221128.contigs.RAST.CDS.3999 | -
PGPPI17: isoheptadecanoyl-Phosphatidylglycerophosphate phosphohydrolase | H2O + Phosphatidylglycerophosphate (15-methyl-hexadecanoyl, iso-C17) -> Phosphatidylglycerol (15-methyl-hexadecanoyl, iso-C17) + phosphate | cytosol | 3.1.3.27 | ERR2221128.contigs.RAST.CDS.4223 or ERR2221128.contigs.RAST.CDS.2363 | -
PSSAI17: isoheptadecanoyl-CDPdiacylglycerol-serine O-phosphatidyltransferase | CDP-1,2-diisoheptadecanoylglycerol (15-methyl-hexadecanoyl, iso-C17) + L-serine -> CMP + H+ + Phosphatidylserine (15-methyl-hexadecanoyl, iso-C17) | cytosol | 2.7.8.8 | ERR2221128.contigs.RAST.CDS.3079 | -
PSDI17: isoheptadecanoyl-phosphatidylserine decarboxylase | H+ + Phosphatidylserine (15-methyl-hexadecanoyl, iso-C17) -> CO2 + Phosphatidylethanolamine (15-methyl-hexadecanoyl, iso-C17) | cytosol | 4.1.1.65 | ERR2221128.contigs.RAST.CDS.4554 | -
G3PCT: glycerol-3-phosphate cytidylyltransferase | CTP + Glycerol 3-phosphate + H+ -> CDPglycerol + Diphosphate | cytosol | 2.7.7.39 | ERR2221128.contigs.RAST.CDS.4435 | -
G3PD1: Glycerol-3-Phosphate Dehydrogenase (NAD) | Glycerol 3-phosphate + NAD+ <-> Dihydroxyacetone phosphate + H+ + NADH | cytosol | 1.1.1.94 | ERR2221128.contigs.RAST.CDS.1554 | -
ALKP: Alkaline Phosphatase | Dihydroxyacetone phosphate + H2O -> glycerone + phosphate | cytosol | 3.1.3.1 | ERR2221128.contigs.RAST.CDS.4260 | -
G3PD2: glycerol-3-phosphate dehydrogenase (NADP) | Glycerol 3-phosphate + NADP+ -> Dihydroxyacetone phosphate + H+ + NADPH | cytosol | 1.1.1.94 | ERR2221128.contigs.RAST.CDS.1554 | -
G3PD5: glycerol-3-phosphate dehydrogenase (ubiquinone-8) | Glycerol 3-phosphate + Ubiquinone-8 -> Dihydroxyacetone phosphate + Ubiquinol-8 | cytosol | 1.1.99.5 | ERR2221128.contigs.RAST.CDS.1957 or (ERR2221128.contigs.RAST.CDS.2772 and ERR2221128.contigs.RAST.CDS.2771) | -
G3PD6: glycerol-3-phosphate dehydrogenase (menaquinone-8) | Glycerol 3-phosphate + Menaquinone 8 -> Dihydroxyacetone phosphate + Menaquinol 8 | cytosol | 1.1.99.5 | ERR2221128.contigs.RAST.CDS.1957 or (ERR2221128.contigs.RAST.CDS.2771 and ERR2221128.contigs.RAST.CDS.2772) | -
G3PD7: glycerol-3-phosphate dehydrogenase (demethylmenaquinone-8) | 2-Demethylmenaquinone 8 + Glycerol 3-phosphate -> 2-Demethylmenaquinol 8 + Dihydroxyacetone phosphate | cytosol | 1.1.99.5 | ERR2221128.contigs.RAST.CDS.1957 or (ERR2221128.contigs.RAST.CDS.2771 and ERR2221128.contigs.RAST.CDS.2772) | -
G3PD8i: glycerol 3 phosphate dehydrogenase FAD irreversible | FAD + Glycerol 3-phosphate -> Dihydroxyacetone phosphate + FADH2 | cytosol | - | ERR2221128.contigs.RAST.CDS.2772 or ERR2221128.contigs.RAST.CDS.1957 or ERR2221128.contigs.RAST.CDS.2771 | -
PSSA140: Phosphatidylserine syntase (n-C14:0) | CDP-1,2-ditetradecanoylglycerol + L-serine -> CMP + H+ + phosphatidylserine (ditetradecanoyl, n-C14:0) | cytosol | 2.7.8.8 | ERR2221128.contigs.RAST.CDS.3079 | -
PSD140: Phosphatidylserine decarboxylase (n-C14:0) | H+ + phosphatidylserine (ditetradecanoyl, n-C14:0) -> CO2 + phosphatidylethanolamine (ditetradecanoyl, n-C14:0) | cytosol | 4.1.1.65 | ERR2221128.contigs.RAST.CDS.4554 | -
DAGK120: diacylglycerol kinase (n-C12:0) | 1,2-Diacyl-sn-glycerol (didodecanoyl, n-C12:0) + ATP -> ADP + H+ + 1,2-didodecanoyl-sn-glycerol 3-phosphate | cytosol | 2.7.1.107 | ERR2221128.contigs.RAST.CDS.536 | -
DAGK140: diacylglycerol kinase (n-C14:0) | 1,2-Diacyl-sn-glycerol (ditetradecanoyl, n-C14:0) + ATP -> ADP + H+ + 1,2-ditetradecanoyl-sn-glycerol 3-phosphate | cytosol | 2.7.1.107 | ERR2221128.contigs.RAST.CDS.536 | -
DAGK141: diacylglycerol kinase (n-C14:1) | 1,2-Diacyl-sn-glycerol (ditetradec-7-enoyl, n-C14:1) + ATP -> ADP + H+ + 1,2-ditetradec-7-enoyl-sn-glycerol 3-phosphate | cytosol | 2.7.1.107 | ERR2221128.contigs.RAST.CDS.536 | -
DAGK160: diacylglycerol kinase (n-C16:0) | 1,2-Diacyl-sn-glycerol (dihexadecanoyl, n-C16:0) + ATP -> ADP + H+ + 1,2-dihexadecanoyl-sn-glycerol 3-phosphate | cytosol | 2.7.1.107 | ERR2221128.contigs.RAST.CDS.536 | -
DAGK161: diacylglycerol kinase (n-C16:1) | 1,2-Diacyl-sn-glycerol (dihexadec-9-enoyl, n-C16:1) + ATP -> ADP + H+ + 1,2-dihexadec-9-enoyl-sn-glycerol 3-phosphate | cytosol | 2.7.1.107 | ERR2221128.contigs.RAST.CDS.536 | -
DAGK180: diacylglycerol kinase (n-C18:0) | 1,2-Diacyl-sn-glycerol (dioctadecanoyl, n-C18:0) + ATP -> ADP + H+ + 1,2-dioctadecanoyl-sn-glycerol 3-phosphate | cytosol | 2.7.1.107 | ERR2221128.contigs.RAST.CDS.536 | -
DAGK181: diacylglycerol kinase (n-C18:1) | 1,2-Diacyl-sn-glycerol (dioctadec-11-enoyl, n-C18:1) + ATP -> ADP + H+ + 1,2-dioctadec-11-enoyl-sn-glycerol 3-phosphate | cytosol | 2.7.1.107 | ERR2221128.contigs.RAST.CDS.536 | -
GPDDA1: Glycerophosphodiester Phosphodiesterase (Glycerophosphocholine) | sn-Glycero-3-phosphocholine + H2O -> Choline + Glycerol 3-phosphate + H+ | cytosol | 3.1.4.2, 3.1.4.46 | ERR2221128.contigs.RAST.CDS.1928 or ERR2221128.contigs.RAST.CDS.2769 | -
IAHDGK: anteisoheptadecanoyl-Diacylglycerol kinase | 1,2-Dianteisoheptadecanoyl-sn-glycerol + ATP -> ADP + H+ + 1,2-dianteisoheptadecanoyl-sn-glycerol 3-phosphate (14-methyl-hexadecanoyl, anteiso-C17) | cytosol | 2.7.1.107 | ERR2221128.contigs.RAST.CDS.536 | -
IAPDGK: anteisopentadecanoyl-Diacylglycerol kinase | 1,2-Dianteisopentadecanoyl-sn-glycerol + ATP -> ADP + H+ + 1,2-dianteisopentadecanoyl-sn-glycerol 3-phosphate (12-methyl-tetradecanoyl, anteiso-C15) | cytosol | 2.7.1.107 | ERR2221128.contigs.RAST.CDS.536 | -
IHDGK: isoheptadecanoyl-Diacylglycerol kinase | 1,2-Diisoheptadecanoyl-sn-glycerol + ATP -> ADP + H+ + 1,2-diisoheptadecanoyl-sn-glycerol 3-phosphate (15-methyl-hexadecanoyl, iso-C17) | cytosol | 2.7.1.107 | ERR2221128.contigs.RAST.CDS.536 | -
IHXDGK: isohexadecanoyl-Diacylglycerol kinase | 1,2-Diisohexadecanoyl-sn-glycerol + ATP -> ADP + H+ + 1,2-diisohexadecanoyl-sn-glycerol 3-phosphate (14-methyl-pentadecanoyl, iso-C16) | cytosol | 2.7.1.107 | ERR2221128.contigs.RAST.CDS.536 | -
IPDGK: isopentadecanoyl-Diacylglycerol kinase | 1,2-Diisopentadecanoyl-sn-glycerol + ATP -> ADP + H+ + 1,2-diisopentadecanoyl-sn-glycerol 3-phosphate (13-methyl-tetradecanoyl, iso-C15) | cytosol | 2.7.1.107 | ERR2221128.contigs.RAST.CDS.536 | -
ITDGK: isotetradecanoyl-Diacylglycerol kinase | 1,2-Diisotetradecanoyl-sn-glycerol + ATP -> ADP + H+ + 1,2-diisotetradecanoyl-sn-glycerol 3-phosphate (12-methyl-tridecanoyl, iso-C14) | cytosol | 2.7.1.107 | ERR2221128.contigs.RAST.CDS.536 | -
LPLIPAL1E120: Lysophospholipase L1 (2-acylglycerophosphoethanolamine, n-C12:0) | 1-Acyl-sn-glycero-3-phosphoethanolamine (n-C12:0) + H2O -> laurate + sn-Glycero-3-phosphoethanolamine + H+ | cytosol | 3.1.1.5 | ERR2221128.contigs.RAST.CDS.1139 | -
GPDDA2: Glycerophosphodiester phosphodiesterase (Glycerophosphoethanolamine) | sn-Glycero-3-phosphoethanolamine + H2O -> Ethanolamine + Glycerol 3-phosphate + H+ | cytosol | 3.1.4.46 | ERR2221128.contigs.RAST.CDS.1928 or ERR2221128.contigs.RAST.CDS.2769 | -
LPLIPAL1E140: Lysophospholipase L1 (2-acylglycerophosphoethanolamine, n-C14:0) | 1-Acyl-sn-glycero-3-phosphoethanolamine (n-C14:0) + H2O -> sn-Glycero-3-phosphoethanolamine + H+ + tetradecanoate (n-C14:0) | cytosol | 3.1.1.5 | ERR2221128.contigs.RAST.CDS.1139 | -
LPLIPAL1E141: Lysophospholipase L1 (2-acylglycerophosphoethanolamine, n-C14:1) | 1-Acyl-sn-glycero-3-phosphoethanolamine (n-C14:1) + H2O -> sn-Glycero-3-phosphoethanolamine + H+ + tetradecenoate (n-C14:1) | cytosol | 3.1.1.5 | ERR2221128.contigs.RAST.CDS.1139 | -
LPLIPAL1E160: Lysophospholipase L1 (2-acylglycerophosphoethanolamine, n-C16:0) | 1-Acyl-sn-glycero-3-phosphoethanolamine (n-C16:0) + H2O -> sn-Glycero-3-phosphoethanolamine + H+ + Hexadecanoate (n-C16:0) | cytosol | 3.1.1.5 | ERR2221128.contigs.RAST.CDS.1139 | -
LPLIPAL1E161: Lysophospholipase L1 (2-acylglycerophosphoethanolamine, n-C16:1) | 1-Acyl-sn-glycero-3-phosphoethanolamine (n-C16:1) + H2O -> sn-Glycero-3-phosphoethanolamine + H+ + Hexadecenoate (n-C16:1) | cytosol | 3.1.1.5 | ERR2221128.contigs.RAST.CDS.1139 | -
LPLIPAL1E180: Lysophospholipase L1 (2-acylglycerophosphoethanolamine, n-C18:0) | 1-Acyl-sn-glycero-3-phosphoethanolamine (n-C18:0) + H2O -> sn-Glycero-3-phosphoethanolamine + H+ + octadecanoate (n-C18:0) | cytosol | 3.1.1.5 | ERR2221128.contigs.RAST.CDS.1139 | -
LPLIPAL1E181: Lysophospholipase L1 (2-acylglycerophosphoethanolamine, n-C18:1) | 1-Acyl-sn-glycero-3-phosphoethanolamine (n-C18:1) + H2O -> sn-Glycero-3-phosphoethanolamine + H+ + octadecenoate (n-C18:1) | cytosol | 3.1.1.5 | ERR2221128.contigs.RAST.CDS.1139 | -
LPLIPAL1G120: Lysophospholipase L1 (2-acylglycerophosphoglycerol, n-C12:0) | 1-Acyl-sn-glycero-3-phosphoglycerol (n-C12:0) + H2O -> laurate + Glycerophosphoglycerol + H+ | cytosol | 3.1.1.5 | ERR2221128.contigs.RAST.CDS.1139 | -
GPDDA4: Glycerophosphodiester phosphodiesterase (Glycerophosphoglycerol) | Glycerophosphoglycerol + H2O -> Glycerol 3-phosphate + Glycerol + H+ | cytosol | 3.1.4.46 | ERR2221128.contigs.RAST.CDS.1928 or ERR2221128.contigs.RAST.CDS.2769 | -
LPLIPAL1G140: Lysophospholipase L1 (2-acylglycerophosphoglycerol, n-C14:0) | 1-Acyl-sn-glycero-3-phosphoglycerol (n-C14:0) + H2O -> Glycerophosphoglycerol + H+ + tetradecanoate (n-C14:0) | cytosol | 3.1.1.5 | ERR2221128.contigs.RAST.CDS.1139 | -
LPLIPAL1G141: Lysophospholipase L1 (2-acylglycerophosphoglycerol, n-C14:1) | 1-Acyl-sn-glycero-3-phosphoglycerol (n-C14:1) + H2O -> Glycerophosphoglycerol + H+ + tetradecenoate (n-C14:1) | cytosol | 3.1.1.5 | ERR2221128.contigs.RAST.CDS.1139 | -
LPLIPAL1G160: Lysophospholipase L1 (2-acylglycerophosphoglycerol, n-C16:0) | 1-Acyl-sn-glycero-3-phosphoglycerol (n-C16:0) + H2O -> Glycerophosphoglycerol + H+ + Hexadecanoate (n-C16:0) | cytosol | 3.1.1.5 | ERR2221128.contigs.RAST.CDS.1139 | -
LPLIPAL1G161: Lysophospholipase L1 (2-acylglycerophosphoglycerol, n-C16:1) | 1-Acyl-sn-glycero-3-phosphoglycerol (n-C16:1) + H2O -> Glycerophosphoglycerol + H+ + Hexadecenoate (n-C16:1) | cytosol | 3.1.1.5 | ERR2221128.contigs.RAST.CDS.1139 | -
LPLIPAL1G180: Lysophospholipase L1 (2-acylglycerophosphoglycerol, n-C18:0) | 1-Acyl-sn-glycero-3-phosphoglycerol (n-C18:0) + H2O -> Glycerophosphoglycerol + H+ + octadecanoate (n-C18:0) | cytosol | 3.1.1.5 | ERR2221128.contigs.RAST.CDS.1139 | -
LPLIPAL1G181: Lysophospholipase L1 (2-acylglycerophosphoglycerol, n-C18:1) | 1-Acyl-sn-glycero-3-phosphoglycerol (n-C18:1) + H2O -> Glycerophosphoglycerol + H+ + octadecenoate (n-C18:1) | cytosol | 3.1.1.5 | ERR2221128.contigs.RAST.CDS.1139 | -
LPLIPAL2A120: Lysophospholipase L2 (2-acylglycerophosphotidate, n-C12:0) | 2-dodecanoyl-sn-glycerol 3-phosphate + H2O -> laurate + Glycerol 3-phosphate + 2 H+ | cytosol | 3.1.1.5 | ERR2221128.contigs.RAST.CDS.1139 | -
LPLIPAL2A140: Lysophospholipase L2 (2-acylglycerophosphotidate, n-C14:0) | 2-tetradecanoyl-sn-glycerol 3-phosphate + H2O -> Glycerol 3-phosphate + 2 H+ + tetradecanoate (n-C14:0) | cytosol | 3.1.1.5 | ERR2221128.contigs.RAST.CDS.1139 | -
LPLIPAL2A141: Lysophospholipase L2 (2-acylglycerophosphotidate, n-C14:1) | 2-tetradec-7-enoyl-sn-glycerol 3-phosphate + H2O -> Glycerol 3-phosphate + 2 H+ + tetradecenoate (n-C14:1) | cytosol | 3.1.1.5 | ERR2221128.contigs.RAST.CDS.1139 | -
LPLIPAL2A160: Lysophospholipase L2 (2-acylglycerophosphotidate, n-C16:0) | 2-hexadecanoyl-sn-glycerol 3-phosphate + H2O -> Glycerol 3-phosphate + 2 H+ + Hexadecanoate (n-C16:0) | cytosol | 3.1.1.5 | ERR2221128.contigs.RAST.CDS.1139 | -
LPLIPAL2A161: Lysophospholipase L2 (2-acylglycerophosphotidate, n-C16:1) | 2-hexadec-9-enoyl-sn-glycerol 3-phosphate + H2O -> Glycerol 3-phosphate + 2 H+ + Hexadecenoate (n-C16:1) | cytosol | 3.1.1.5 | ERR2221128.contigs.RAST.CDS.1139 | -
LPLIPAL2A180: Lysophospholipase L2 (2-acylglycerophosphotidate, n-C18:0) | 2-octadecanoyl-sn-glycerol 3-phosphate + H2O -> Glycerol 3-phosphate + 2 H+ + octadecanoate (n-C18:0) | cytosol | 3.1.1.5 | ERR2221128.contigs.RAST.CDS.1139 | -
LPLIPAL2A181: Lysophospholipase L2 (2-acylglycerophosphotidate, n-C18:1) | 2-octadec-11-enoyl-sn-glycerol 3-phosphate + H2O -> Glycerol 3-phosphate + 2 H+ + octadecenoate (n-C18:1) | cytosol | 3.1.1.5 | ERR2221128.contigs.RAST.CDS.1139 | -
LPLIPAL2E120: Lysophospholipase L2 (2-acylglycerophosphoethanolamine, n-C12:0) | 2-Acyl-sn-glycero-3-phosphoethanolamine (n-C12:0) + H2O -> laurate + sn-Glycero-3-phosphoethanolamine + H+ | cytosol | 3.1.1.5 | ERR2221128.contigs.RAST.CDS.1139 | -
LPLIPAL2E140: Lysophospholipase L2 (2-acylglycerophosphoethanolamine, n-C14:0) | 2-Acyl-sn-glycero-3-phosphoethanolamine (n-C14:0) + H2O -> sn-Glycero-3-phosphoethanolamine + H+ + tetradecanoate (n-C14:0) | cytosol | 3.1.1.5 | ERR2221128.contigs.RAST.CDS.1139 | -
LPLIPAL2E141: Lysophospholipase L2 (2-acylglycerophosphoethanolamine, n-C14:1) | 2-Acyl-sn-glycero-3-phosphoethanolamine (n-C14:1) + H2O -> sn-Glycero-3-phosphoethanolamine + H+ + tetradecenoate (n-C14:1) | cytosol | 3.1.1.5 | ERR2221128.contigs.RAST.CDS.1139 | -
LPLIPAL2E160: Lysophospholipase L2 (2-acylglycerophosphoethanolamine, n-C16:0) | 2-Acyl-sn-glycero-3-phosphoethanolamine (n-C16:0) + H2O -> sn-Glycero-3-phosphoethanolamine + H+ + Hexadecanoate (n-C16:0) | cytosol | 3.1.1.5 | ERR2221128.contigs.RAST.CDS.1139 | -
LPLIPAL2E161: Lysophospholipase L2 (2-acylglycerophosphoethanolamine, n-C16:1) | 2-Acyl-sn-glycero-3-phosphoethanolamine (n-C16:1) + H2O -> sn-Glycero-3-phosphoethanolamine + H+ + Hexadecenoate (n-C16:1) | cytosol | 3.1.1.5 | ERR2221128.contigs.RAST.CDS.1139 | -
LPLIPAL2E180: Lysophospholipase L2 (2-acylglycerophosphoethanolamine, n-C18:0) | 2-Acyl-sn-glycero-3-phosphoethanolamine (n-C18:0) + H2O -> sn-Glycero-3-phosphoethanolamine + H+ + octadecanoate (n-C18:0) | cytosol | 3.1.1.5 | ERR2221128.contigs.RAST.CDS.1139 | -
LPLIPAL2E181: Lysophospholipase L2 (2-acylglycerophosphoethanolamine, n-C18:1) | 2-Acyl-sn-glycero-3-phosphoethanolamine (n-C18:1) + H2O -> sn-Glycero-3-phosphoethanolamine + H+ + octadecenoate (n-C18:1) | cytosol | 3.1.1.5 | ERR2221128.contigs.RAST.CDS.1139 | -
LPLIPAL2G120: Lysophospholipase L2 (2-acylglycerophosphoglycerol, n-C12:0) | 2-Acyl-sn-glycero-3-phosphoglycerol (n-C12:0) + H2O -> laurate + Glycerophosphoglycerol + H+ | cytosol | 3.1.1.5 | ERR2221128.contigs.RAST.CDS.1139 | -
LPLIPAL2G140: Lysophospholipase L2 (2-acylglycerophosphoglycerol, n-C14:0) | 2-Acyl-sn-glycero-3-phosphoglycerol (n-C14:0) + H2O -> Glycerophosphoglycerol + H+ + tetradecanoate (n-C14:0) | cytosol | 3.1.1.5 | ERR2221128.contigs.RAST.CDS.1139 | -
LPLIPAL2G141: Lysophospholipase L2 (2-acylglycerophosphoglycerol, n-C14:1) | 2-Acyl-sn-glycero-3-phosphoglycerol (n-C14:1) + H2O -> Glycerophosphoglycerol + H+ + tetradecenoate (n-C14:1) | cytosol | 3.1.1.5 | ERR2221128.contigs.RAST.CDS.1139 | -
LPLIPAL2G160: Lysophospholipase L2 (2-acylglycerophosphoglycerol, n-C16:0) | 2-Acyl-sn-glycero-3-phosphoglycerol (n-C16:0) + H2O -> Glycerophosphoglycerol + H+ + Hexadecanoate (n-C16:0) | cytosol | 3.1.1.5 | ERR2221128.contigs.RAST.CDS.1139 | -
LPLIPAL2G161: Lysophospholipase L2 (2-acylglycerophosphoglycerol, n-C16:1) | 2-Acyl-sn-glycero-3-phosphoglycerol (n-C16:1) + H2O -> Glycerophosphoglycerol + H+ + Hexadecenoate (n-C16:1) | cytosol | 3.1.1.5 | ERR2221128.contigs.RAST.CDS.1139 | -
LPLIPAL2G180: Lysophospholipase L2 (2-acylglycerophosphoglycerol, n-C18:0) | 2-Acyl-sn-glycero-3-phosphoglycerol (n-C18:0) + H2O -> Glycerophosphoglycerol + H+ + octadecanoate (n-C18:0) | cytosol | 3.1.1.5 | ERR2221128.contigs.RAST.CDS.1139 | -
LPLIPAL2G181: Lysophospholipase L2 (2-acylglycerophosphoglycerol, n-C18:1) | 2-Acyl-sn-glycero-3-phosphoglycerol (n-C18:1) + H2O -> Glycerophosphoglycerol + H+ + octadecenoate (n-C18:1) | cytosol | 3.1.1.5 | ERR2221128.contigs.RAST.CDS.1139 | -